Organism: Bos mutus. Proteins placed by automatic annotation (unreviewed entries).

Sub-pathway: succinyl-CoA from propanoyl-CoA
Step 1 of 3: propionyl-CoA carboxylase (EC 6.4.1.3). Genes: E5288_WYG011544 (A0A6B0RHZ9)
  propanoyl-CoA + hydrogencarbonate + ATP = (S)-methylmalonyl-CoA + ADP + phosphate + H(+) [RHEA:23720]

Pathway: propanoyl-CoA degradation (metabolic intermediate metabolism) in Bos mutus.
